D-alanine biosynthesis in Phocaeicola plebeius

Class: Amino-acid biosynthesis. Proteins placed by automatic annotation (unreviewed entries).

Sub-pathway: D-alanine from L-alanine
Step 1 of 1: alanine racemase (EC 5.1.1.1). Genes: DXD04_12040 (A0A3E4WEL7)
  L-alanine = D-alanine [RHEA:20249]
